Vang0164s00290 targets
Vigna angularis, PlantRegMap

Method: promoter scan with the factor's binding motif, no further support

Genes with the motif in their promoter (320):
Vang0032ss01710, Vang0021ss01920, Vang02g05620, Vang0229s00160, Vang01g01150, Vang06g12540, Vang07g05170, Vang10g00430, Vang0069ss00070, Vang06g00850, Vang04g03410, Vang0520s00040, Vang10g00100, Vang0017s00520, Vang02g08450, Vang11g10820, Vang0625s00020, Vang0010ss00930, Vang0340s00070, Vang09g02270, Vang08g01240, Vang1078s00010, Vang10g03160, Vang06g13510, Vang03g09850,
Vang0027ss00290, Vang1021s00050, Vang03g11250, Vang02g15770, Vang0057ss01570, Vang10g04050, Vang0021ss00110, Vang10g00150, Vang01g01290, Vang0013ss00300, Vang0934s00040, Vang11g04330, Vang0394s00150, Vang06g26170, Vang04g11480, Vang02g15020, Vang05g08910, Vang02g00850, Vang0597s00050, Vang03g11420, Vang06g15860, Vang0841s00010, Vang0021ss00710, Vang11g02310, Vang0027ss00390,
Vang03g09190, Vang06g18070, Vang0635s00030, Vang05g05950, Vang11g07500, Vang04g04960, Vang0337s00210, Vang0038s00270, Vang0407s00100, Vang0013ss00450, Vang06g14150, Vang04g16790, Vang05g08100, Vang0017s00360, Vang01g05070, Vang0010ss00400, Vang0867s00020, Vang05g09410, Vang01g06110, Vang06g15700, Vang04g06900, Vang06g00280, Vang0654s00120, Vang0633s00030, Vang08g02470,
Vang0380s00180, Vang0216s00200, Vang02g13850, Vang0818s00040, Vang0057s00130, Vang0159s00260, Vang07g05340, Vang01g13620, Vang10g05830, Vang0110s00170, Vang11g02620, Vang06g14220, Vang02g01710, Vang0603s00050, Vang10g01700, Vang0492s00040, Vang10g05820, Vang0041s00570, Vang0156s00350, Vang01g12690, Vang09g02320, Vang03g09940, Vang03g04630, Vang04g02010, Vang11g16560,
Vang0057ss01490, Vang07g00200, Vang11g18350, Vang10g02290, Vang01g12000, Vang06g17400, Vang09g05200, Vang06g02010, Vang06g05860, Vang04g01910, Vang0005s01810, Vang10g07040, Vang11g15500, Vang0291s00160, Vang04g03060, Vang0483s00040, Vang09g07570, Vang01g08220, Vang0182s00700, Vang06g20110, Vang1236s00010, Vang0004ss00430, Vang0255s00230, Vang0002ss00660, Vang0632s00020,
Vang0319s00110, Vang05g01320, Vang04g14800, Vang10g03510, Vang02g14810, Vang11g08860, Vang02g15390, Vang09g06430, Vang10g01680, Vang06g19260, Vang04g03860, Vang01g14250, Vang01g16110, Vang0004ss00950, Vang06g11970, Vang08g06870, Vang10g05530, Vang11g12220, Vang09g01830, Vang02g08740, Vang11g03540, Vang04g14420, Vang05g00120, Vang0346s00020, Vang02g11100,
Vang0216s00410, Vang03g04300, Vang04g03150, Vang0217s00350, Vang01g09990, Vang0599s00050, Vang0191s00030, Vang0010ss03260, Vang06g00090, Vang01g02040, Vang02g04550, Vang0021ss01180, Vang0345s00160, Vang10g02720, Vang05g09440, Vang0470s00110, Vang02g13290, Vang0013ss00150, Vang11g06770, Vang11g06540, Vang0112s00050, Vang07g03790, Vang0071ss01100, Vang0021ss00740, Vang0017s00040,
Vang06g17270, Vang01g07020, Vang05g05160, Vang0272s00190, Vang0005s01840, Vang05g07760, Vang0279s00130, Vang09g05220, Vang0114s00200, Vang06g19520, Vang0250s00020, Vang03g01630, Vang09g04330, Vang0162s00200, Vang03g06400, Vang07g04230, Vang06g04550, Vang06g08750, Vang0156s00410, Vang11g13420, Vang11g00550, Vang04g06000, Vang0870s00010, Vang0912s00010, Vang06g23480,
Vang05g00960, Vang02g08280, Vang04g04350, Vang0987s00040, Vang03g12510, Vang04g14680, Vang02g00230, Vang03g00140, Vang05g04190, Vang07g03630, Vang07g08640, Vang11g16510, Vang05g00070, Vang04g01650, Vang0145s00030, Vang0250s00130, Vang0393s00120, Vang0071ss00290, Vang01g09930, Vang0063ss00050, Vang09g01150, Vang0022ss01140, Vang01g03440, Vang0109s00140, Vang08g06160,
Vang0063ss00500, Vang10g06460, Vang10g07030, Vang0053ss00070, Vang07g08410, Vang03g02160, Vang01g06840, Vang0216s00390, Vang0052ss00280, Vang01g02380, Vang05g01420, Vang0071ss00520, Vang03g01280, Vang0345s00010, Vang03g11310, Vang10g05710, Vang11g19030, Vang0013ss01120, Vang06g14240, Vang06g08570, Vang06g19270, Vang0508s00020, Vang06g08330, Vang06g10510, Vang04g12980,
Vang09g00820, Vang0182s00480, Vang04g16220, Vang02g10430, Vang0013ss00590, Vang01g09680, Vang05g03380, Vang07g02190, Vang06g18230, Vang06g22440, Vang01g16360, Vang0575s00100, Vang0087s00150, Vang0156s00560, Vang06g00900, Vang04g15720, Vang0805s00040, Vang0581s00020, Vang09g00810, Vang07g02120, Vang0010ss02020, Vang05g02080, Vang01g07690, Vang09g03180, Vang0022ss01440,
Vang0022ss01120, Vang11g14720, Vang03g04270, Vang04g08530, Vang01g14080, Vang02g14640, Vang11g16400, Vang01g18690, Vang0069ss00410, Vang05g02810, Vang0229s00200, Vang11g07610, Vang02g05650, Vang03g10860, Vang04g05740, Vang0182s00720, Vang0022ss00370, Vang02g09040, Vang0733s00020, Vang06g23950, Vang0005s01610, Vang0010ss02340, Vang06g12020, Vang05g03210, Vang0946s00010,
Vang0021ss01680, Vang07g03840, Vang01g16120, Vang01g03500, Vang0002ss00390, Vang05g04540, Vang0615s00020, Vang0556s00060, Vang0069ss02120, Vang03g15810, Vang09g02000, Vang08g05690, Vang04g01200, Vang02g09660, Vang0021ss01120, Vang11g08990, Vang0027ss00510, Vang0203s00070, Vang11g09300, Vang0941s00010
